beta-Alanine metabolism - Molothrus ater (brown-headed cowbird)
KEGG pathway mate00410
Organism: Molothrus ater (brown-headed cowbird) (Eukaryotes > Animals > Birds > Passeriformes)
Projected from a reference pathway through KEGG orthologs, so not all of it need apply to this organism.
Only part of this genome's gene assignments is listed here.
Class: Metabolism > Metabolism of other amino acids

Malonate semialdehyde pathway, propanoyl-CoA => acetyl-CoA (module M00013, partly present):
Step 1: Propanoyl-CoA <=> Propenoyl-CoA. Electron-transferring flavoprotein + Propanoyl-CoA <=> Reduced electron-transferring flavoprotein + Propenoyl-CoA (R04432, EC 1.3.8.1). Catalysed by butyryl-CoA dehydrogenase: ACADS (118692841). Alternatively: Propanoyl-CoA + Oxygen <=> Propenoyl-CoA + Hydrogen peroxide (R12356, EC 1.3.3.6). Catalysed by acyl-CoA oxidase: ACOX3 (118686121), ACOX1 (118693675).
Step 2: Propenoyl-CoA <=> 3-Hydroxypropionyl-CoA. 3-Hydroxypropionyl-CoA <=> Propenoyl-CoA + H2O (R03045, EC 4.2.1.17). Catalysed by enoyl-CoA hydratase: ECHS1 (118688565); enoyl-CoA hydratase / 3-hydroxyacyl-CoA dehydrogenase / 3,2-trans-enoyl-CoA isomerase: EHHADH (118690388); enoyl-CoA hydratase / long-chain 3-hydroxyacyl-CoA dehydrogenase: HADHA (118700645).
Step 3: 3-Hydroxypropionyl-CoA <=> 3-Hydroxypropanoate. 3-Hydroxypropanoate + CoA <=> 3-Hydroxypropionyl-CoA + H2O (R03158, EC 3.1.2.4). Catalysed by 3-hydroxyisobutyryl-CoA hydrolase: HIBCH (118688664).
Step 4: 3-Hydroxypropanoate <=> 3-Oxopropanoate. Reaction R01608.
Step 5: 3-Oxopropanoate => Acetyl-CoA. 3-Oxopropanoate + CoA + NAD+ <=> Acetyl-CoA + CO2 + NADH + H+ (R00705, EC 1.2.1.18, 1.2.1.27). Catalysed by malonate-semialdehyde dehydrogenase (acetylating) / methylmalonate-semialdehyde dehydrogenase: ALDH6A1 (118687912). Alternatively: 3-Oxopropanoate + CoA + NADP+ <=> Acetyl-CoA + CO2 + NADPH + H+ (R00706, EC 1.2.1.18). Catalysed by malonate-semialdehyde dehydrogenase (acetylating) / methylmalonate-semialdehyde dehydrogenase: ALDH6A1.

Further reactions:
  beta-Alanine <=> 3-Oxopropanoate. beta-Alanine + 2-Oxoglutarate <=> 3-Oxopropanoate + L-Glutamate (R00908, EC 2.6.1.19). Catalysed by 4-aminobutyrate aminotransferase / (S)-3-amino-2-methylpropionate transaminase: ABAT (118692491).
  Carnosine => beta-Alanine + L-Histidine. Carnosine + H2O <=> beta-Alanine + L-Histidine (R01166, EC 3.4.13.18, 3.4.13.20). Catalysed by beta-Ala-His dipeptidase: CNDP1 (118701767); cytosolic nonspecific dipeptidase: CNDP2 (118684055).
  beta-Alanyl-N(pi)-methyl-L-histidine => beta-Alanine. beta-Alanyl-N(pi)-methyl-L-histidine + H2O <=> beta-Alanine + N(pi)-Methyl-L-histidine (R03288, EC 3.4.13.20). Catalysed by beta-Ala-His dipeptidase: CNDP1.
  L-Aspartate => beta-Alanine. L-Aspartate <=> beta-Alanine + CO2 (R00489, EC 4.1.1.15). Catalysed by glutamate decarboxylase: GAD1 (118689087), GAD2 (118697821).
  Malonyl-CoA => Acetyl-CoA. Malonyl-CoA <=> Acetyl-CoA + CO2 (R00233, EC 4.1.1.9). Catalysed by malonyl-CoA decarboxylase: MLYCD (118691340).
  5,6-Dihydrouracil <=> Uracil. 5,6-Dihydrouracil + NADP+ <=> Uracil + NADPH + H+ (R00978, EC 1.3.1.2). Catalysed by dihydropyrimidine dehydrogenase (NADP+): DPYD (118689401).
  3-Ureidopropionate <=> beta-Alanine. 3-Ureidopropionate + H2O <=> beta-Alanine + CO2 + Ammonia (R00905, EC 3.5.1.6). Catalysed by beta-ureidopropionase: UPB1 (118692903).
  3-Aminopropanal => beta-Alanine. 3-Aminopropanal + NAD+ + H2O <=> beta-Alanine + NADH + H+ (R00904, EC 1.2.1.3). Catalysed by aldehyde dehydrogenase family 9 member A1: ALDH9A1 (118689377); aldehyde dehydrogenase family 7 member A1: ALDH7A1 (118699502).
  4-Aminobutyraldehyde => 4-Aminobutanoate. 4-Aminobutyraldehyde + NAD+ + H2O <=> 4-Aminobutanoate + NADH + H+ (R02549, EC 1.2.1.3). Catalysed by aldehyde dehydrogenase family 9 member A1: ALDH9A1; aldehyde dehydrogenase family 7 member A1: ALDH7A1.
